Organism: Oceanobacillus iheyensis HTE831, genome GCF_000011245.1 (Bacilli); 6 of 11 orthologous groups of one pathway present.

- ThiD, Hydroxymethylpyrimidine/phosphomethylpyrimidine kinase (COG0351; EC 2.7.1.49;EC 2.7.4.7): OB_RS02585 (WP_011064880.1, 264 aa), OB_RS05540 (WP_011065442.1, 276 aa)
  4-amino-5-hydroxymethyl-2-methylpyrimidine + ATP = 4-amino-2-methyl-5-(phosphooxymethyl)pyrimidine + ADP + H(+); 4-amino-2-methyl-5-(phosphooxymethyl)pyrimidine + ATP = 4-amino-2-methyl-5-(diphosphooxymethyl)pyrimidine + ADP
- ThiE, Thiamine monophosphate synthase (COG0352; EC 2.5.1.3): OB_RS02575 (WP_011064878.1, 206 aa)
  (1) 2-[(2R,5Z)-2-carboxy-4-methylthiazol-5(2H)-ylidene]ethyl phosphate + 4-amino-2-methyl-5-(diphosphooxymethyl)pyrimidine + 2 H(+) = thiamine phosphate + CO2 + diphosphate. (2) 2-(2-carboxy-4-methylthiazol-5-yl)ethyl phosphate + 4-amino-2-methyl-5-(diphosphooxymethyl)pyrimidine + 2 H(+) = thiamine phosphate + CO2 + diphosphate. (3) 4-methyl-5-(2-phosphooxyethyl)-thiazole + 4-amino-2-methyl-5-(diphosphooxymethyl)pyrimidine + H(+) = thiamine phosphate + diphosphate
- ThiI, Adenylyl- and sulfurtransferase ThiI (COG0301; EC 2.8.1.4): OB_RS11295 (WP_011066592.1, 400 aa)
  [ThiI sulfur-carrier protein]-S-sulfanyl-L-cysteine + a uridine in tRNA + 2 reduced [2Fe-2S]-[ferredoxin] + ATP + H(+) = [ThiI sulfur-carrier protein]-L-cysteine + a 4-thiouridine in tRNA + 2 oxidized [2Fe-2S]-[ferredoxin] + AMP + diphosphate
- ThiL, Thiamine monophosphate kinase (COG0611; EC 2.7.4.16): OB_RS03540 (WP_011065050.1, 322 aa)
  thiamine phosphate + ATP = thiamine diphosphate + ADP
- ThiM, Hydroxyethylthiazole kinase (COG2145; EC 2.7.1.50): OB_RS02580 (WP_011064879.1, 257 aa), OB_RS03520 (WP_231846986.1, 259 aa)
  5-(2-hydroxyethyl)-4-methylthiazole + ATP = 4-methyl-5-(2-phosphooxyethyl)-thiazole + ADP + H(+)
- ThiN, Thiamine pyrophosphokinase (COG1564; EC 2.7.6.2): OB_RS07840 (WP_011065913.1, 216 aa)
  thiamine + ATP = thiamine diphosphate + AMP + H(+)
Not found in this genome: ThiC (COG0422), ThiS (COG2104), ThiG (COG2022), ThiH (COG1060), ThiR (COG1992)

Pathway or system: Thiamine biosynthesis.
